A KEGG organism pathway
Organism: Mixta intestinalis (Prokaryotes > Bacteria > Enterobacteria > Mixta)
The steps and any description are KEGG's general ones. This genome's genes are matched to them by orthology.

Reaction sequence 1
(1) Tetrahydrofolate <=> 5,10-Methylenetetrahydrofolate. 5,10-Methylenetetrahydrofolate + Glycine + H2O <=> Tetrahydrofolate + L-Serine (R00945, EC 2.1.2.1). Catalysed by glycine hydroxymethyltransferase: glyA1 (C7M51_02371).
(2) 5,10-Methylenetetrahydrofolate <=> 5,10-Methenyltetrahydrofolate. 5,10-Methylenetetrahydrofolate + NADP+ <=> 5,10-Methenyltetrahydrofolate + NADPH (R01220, EC 1.5.1.5). Catalysed by methylenetetrahydrofolate dehydrogenase (NADP+) / methenyltetrahydrofolate cyclohydrolase: folD_1 (C7M51_00464), folD_2 (C7M51_01761).
(3) 5,10-Methenyltetrahydrofolate <=> 10-Formyltetrahydrofolate. 5,10-Methenyltetrahydrofolate + H2O <=> 10-Formyltetrahydrofolate + H+ (R01655, EC 3.5.4.9). Catalysed by methylenetetrahydrofolate dehydrogenase (NADP+) / methenyltetrahydrofolate cyclohydrolase: folD_1, folD_2.
(4) 10-Formyltetrahydrofolate <=> Tetrahydrofolate. Tetrahydrofolate + Formate + ATP <=> ADP + Orthophosphate + 10-Formyltetrahydrofolate (R00943, EC 6.3.4.3). Catalysed by formate--tetrahydrofolate ligase: fhs (C7M51_01760).

Further reactions
5-Methyltetrahydrofolate <=> Tetrahydrofolate. 5-Methyltetrahydrofolate + L-Homocysteine <=> Tetrahydrofolate + L-Methionine (R00946, EC 2.1.1.13). Catalysed by 5-methyltetrahydrofolate--homocysteine methyltransferase: metH (C7M51_03106).
Tetrahydrofolate <=> 5,10-Methylenetetrahydrofolate. [Protein]-S8-aminomethyldihydrolipoyllysine + Tetrahydrofolate <=> Dihydrolipoylprotein + 5,10-Methylenetetrahydrofolate + Ammonia (R04125, EC 2.1.2.10). Catalysed by glycine cleavage system T protein (aminomethyltransferase): gcvT_2 (C7M51_01756), gcvT_3 (C7M51_02619).
5,10-Methylenetetrahydrofolate <=> Dihydrofolate. dUMP + 5,10-Methylenetetrahydrofolate <=> Dihydrofolate + dTMP (R02101, EC 2.1.1.45). Catalysed by thymidylate synthase: thyA (C7M51_02582).
Dihydrofolate <=> Tetrahydrofolate. Tetrahydrofolate + NAD+ <=> Dihydrofolate + NADH + H+ (R00936, EC 1.5.1.3). Catalysed by dihydrofolate reductase: folA (C7M51_04339).
Dihydrofolate <=> Tetrahydrofolate. Tetrahydrofolate + NADP+ <=> Dihydrofolate + NADPH + H+ (R00939, EC 1.5.1.3). Catalysed by dihydrofolate reductase: folA.
5,10-Methylenetetrahydrofolate => 5-Methyltetrahydrofolate. 5-Methyltetrahydrofolate + NAD+ <=> 5,10-Methylenetetrahydrofolate + NADH + H+ (R07168, EC 1.5.1.54). Catalysed by methylenetetrahydrofolate reductase (NADH): metF (C7M51_03258).
5,10-Methenyltetrahydrofolate => Folinic acid. Folinic acid <=> 5,10-Methenyltetrahydrofolate + H2O (R02300, EC 2.1.2.10). Catalysed by glycine cleavage system T protein (aminomethyltransferase): gcvT_2, gcvT_3.
Folinic acid => 5,10-Methenyltetrahydrofolate. ATP + Folinic acid + H+ <=> ADP + Orthophosphate + 5,10-Methenyltetrahydrofolate (R02301, EC 6.3.3.2). Catalysed by 5-formyltetrahydrofolate cyclo-ligase: ygfA (C7M51_02627).
5,10-Methenyltetrahydrofolate => Tetrahydrofolate. 5'-Phosphoribosylglycinamide + 5,10-Methenyltetrahydrofolate + H2O <=> 5'-Phosphoribosyl-N-formylglycinamide + Tetrahydrofolate (R04326, EC 2.1.2.2). Catalysed by phosphoribosylglycinamide formyltransferase 1: purN (C7M51_02322).
10-Formyltetrahydrofolate => Tetrahydrofolate. 10-Formyltetrahydrofolate + H2O <=> Formate + Tetrahydrofolate (R00944, EC 3.5.1.10). Catalysed by formyltetrahydrofolate deformylase: purU (C7M51_01470).
10-Formyltetrahydrofolate => Tetrahydrofolate. L-Methionyl-tRNA + 10-Formyltetrahydrofolate <=> Tetrahydrofolate + N-Formylmethionyl-tRNA (R03940, EC 2.1.2.9). Catalysed by methionyl-tRNA formyltransferase: fmt (C7M51_03942).
10-Formyltetrahydrofolate <=> Tetrahydrofolate. 10-Formyltetrahydrofolate + 5'-Phosphoribosylglycinamide <=> Tetrahydrofolate + 5'-Phosphoribosyl-N-formylglycinamide (R04325, EC 2.1.2.2). Catalysed by phosphoribosylglycinamide formyltransferase 1: purN.
10-Formyltetrahydrofolate <=> Tetrahydrofolate. 10-Formyltetrahydrofolate + 1-(5'-Phosphoribosyl)-5-amino-4-imidazolecarboxamide <=> Tetrahydrofolate + 1-(5'-Phosphoribosyl)-5-formamido-4-imidazolecarboxamide (R04560, EC 2.1.2.3). Catalysed by phosphoribosylaminoimidazolecarboxamide formyltransferase / IMP cyclohydrolase: purH (C7M51_03112).
Folate => Tetrahydrofolate. Tetrahydrofolate + 2 NAD+ <=> Folate + 2 NADH + 2 H+ (R00937, EC 1.5.1.3). Catalysed by dihydrofolate reductase: folA.
Folate => Tetrahydrofolate. Tetrahydrofolate + 2 NADP+ <=> Folate + 2 NADPH + 2 H+ (R00940, EC 1.5.1.3). Catalysed by dihydrofolate reductase: folA.
Folate <=> Dihydrofolate. Dihydrofolate + NAD+ <=> Folate + NADH + H+ (R02235, EC 1.5.1.3). Catalysed by dihydrofolate reductase: folA.
Folate <=> Dihydrofolate. Dihydrofolate + NADP+ <=> Folate + NADPH + H+ (R02236, EC 1.5.1.3). Catalysed by dihydrofolate reductase: folA.

This pathway is One carbon pool by folate - Mixta intestinalis.
KEGG pathway mint00670
Class: Metabolism > Metabolism of cofactors and vitamins

Modules complete in this genome
Tetrahydrofolate biosynthesis, GTP => THF (M00126)
C1-unit interconversion, prokaryotes (M00140)
Glycine cleavage system (M00621)
